Beta-ketoadipate pathway in Pseudarthrobacter phenanthrenivorans Sphe3

Class: Aromatic compound metabolism. Proteins placed by automatic annotation (unreviewed entries).

Sub-pathway: 5-oxo-4,5-dihydro-2-furylacetate from catechol
Step 3 of 3: muconolactone Delta-isomerase (EC 5.3.3.4). Genes: Asphe3_35110 (F0M593)
  (S)-muconolactone = (4,5-dihydro-5-oxofuran-2-yl)-acetate [RHEA:12348]
